IMP biosynthesis via salvage pathway in Erwinia psidii

Class: Purine metabolism. Proteins placed by automatic annotation (unreviewed entries).

Sub-pathway: IMP from hypoxanthine
Step 1 of 1: hypoxanthine phosphoribosyltransferase (EC 2.4.2.8). Genes: EB241_09275 (A0A3N6TT30)
  IMP + diphosphate = hypoxanthine + 5-phospho-alpha-D-ribose 1-diphosphate [RHEA:17973]
  GMP + diphosphate = guanine + 5-phospho-alpha-D-ribose 1-diphosphate [RHEA:25424]

Sub-pathway: IMP from inosine
Step 1 of 1: inosine kinase (EC 2.7.1.73). Genes: gsk (EB241_02745, A0A3N6S3E4)
  inosine + ATP = IMP + ADP + H(+) [RHEA:21140]
  guanosine + ATP = GMP + ADP + H(+) [RHEA:27710]
